A KEGG organism pathway
Organism: Serratia nevei (Prokaryotes > Bacteria > Enterobacteria > Serratia)
The steps and any description are KEGG's general ones. This genome's genes are matched to them by orthology.

[Reaction sequence 1]
1. Acetyl-CoA + Oxaloacetate <=> Citrate. Citrate + CoA <=> Acetyl-CoA + H2O + Oxaloacetate (R00351, EC 2.3.3.1). Catalysed by citrate synthase: OI978_00355.
2. Citrate <=> Isocitrate. Citrate <=> cis-Aconitate + H2O (R01325, EC 4.2.1.3). Catalysed by aconitate hydratase: acnA (OI978_22005); aconitate hydratase 2 / 2-methylisocitrate dehydratase: acnB (OI978_10800). Then: Isocitrate <=> cis-Aconitate + H2O (R01900, EC 4.2.1.3). Catalysed by aconitate hydratase: acnA; aconitate hydratase 2 / 2-methylisocitrate dehydratase: acnB. Alternatively: Citrate <=> Isocitrate (R01324, EC 4.2.1.3). Catalysed by aconitate hydratase: acnA; aconitate hydratase 2 / 2-methylisocitrate dehydratase: acnB.
3. Isocitrate => 2-Oxoglutarate. Isocitrate + NADP+ <=> Oxalosuccinate + NADPH + H+ (R01899, EC 1.1.1.42). Catalysed by isocitrate dehydrogenase: icd (OI978_22965). Then: Oxalosuccinate <=> 2-Oxoglutarate + CO2 (R00268, EC 1.1.1.42). Catalysed by isocitrate dehydrogenase: icd. Alternatively: Isocitrate + NADP+ <=> 2-Oxoglutarate + CO2 + NADPH + H+ (R00267, EC 1.1.1.42). Catalysed by isocitrate dehydrogenase: icd.
4. 2-Oxoglutarate + Enzyme N6-(lipoyl)lysine => [Dihydrolipoyllysine-residue succinyltransferase] S-succinyldihydrolipoyllysine. 2-Oxoglutarate + Thiamin diphosphate <=> 3-Carboxy-1-hydroxypropyl-ThPP + CO2 (R00621, EC 1.2.4.2). Catalysed by 2-oxoglutarate dehydrogenase E1 component: sucA (OI978_00330). Then: 3-Carboxy-1-hydroxypropyl-ThPP + Enzyme N6-(lipoyl)lysine <=> [Dihydrolipoyllysine-residue succinyltransferase] S-succinyldihydrolipoyllysine + Thiamin diphosphate (R03316, EC 1.2.4.2). Catalysed by 2-oxoglutarate dehydrogenase E1 component: sucA. Alternatively: 2-Oxoglutarate + Enzyme N6-(lipoyl)lysine <=> [Dihydrolipoyllysine-residue succinyltransferase] S-succinyldihydrolipoyllysine + CO2 (R01700, EC 1.2.4.2). Catalysed by 2-oxoglutarate dehydrogenase E1 component: sucA.
5. [Dihydrolipoyllysine-residue succinyltransferase] S-succinyldihydrolipoyllysine <=> Succinyl-CoA + Enzyme N6-(dihydrolipoyl)lysine. Succinyl-CoA + Enzyme N6-(dihydrolipoyl)lysine <=> CoA + [Dihydrolipoyllysine-residue succinyltransferase] S-succinyldihydrolipoyllysine (R02570, EC 2.3.1.61). Catalysed by 2-oxoglutarate dehydrogenase E2 component (dihydrolipoamide succinyltransferase): odhB (OI978_00325).
6. Enzyme N6-(dihydrolipoyl)lysine <=> Enzyme N6-(lipoyl)lysine. Enzyme N6-(dihydrolipoyl)lysine + NAD+ <=> Enzyme N6-(lipoyl)lysine + NADH + H+ (R07618, EC 1.8.1.4). Catalysed by dihydrolipoyl dehydrogenase: OI978_07220, lpdA (OI978_10795).
7. Succinyl-CoA <=> Succinate. ATP + Succinate + CoA <=> ADP + Orthophosphate + Succinyl-CoA (R00405, EC 6.2.1.5). Catalysed by succinyl-CoA synthetase alpha subunit: sucD (OI978_00315); succinyl-CoA synthetase beta subunit: sucC (OI978_00320).
8. Succinate <=> Fumarate. Quinone + Succinate <=> Hydroquinone + Fumarate (R02164, EC 1.3.5.1). Catalysed by succinate dehydrogenase flavoprotein subunit: sdhA (OI978_00340); succinate dehydrogenase iron-sulfur subunit: OI978_00335; succinate dehydrogenase cytochrome b subunit: sdhC (OI978_00350); succinate dehydrogenase membrane anchor subunit: sdhD (OI978_00345); succinate dehydrogenase flavoprotein subunit: frdA (OI978_04830); succinate dehydrogenase iron-sulfur subunit: OI978_04835; succinate dehydrogenase subunit C: frdC (OI978_04840); succinate dehydrogenase subunit D: frdD (OI978_04845).
9. Fumarate <=> (S)-Malate. (S)-Malate <=> Fumarate + H2O (R01082, EC 4.2.1.2). Catalysed by fumarate hydratase, class I: fumA (OI978_10740); fumarate hydratase, class II: fumC (OI978_19470).
10. (S)-Malate => Oxaloacetate. (S)-Malate + NAD+ <=> Oxaloacetate + NADH + H+ (R00342, EC 1.1.1.37). Catalysed by malate dehydrogenase: mdh (OI978_04550). Alternatively: (S)-Malate + Quinone <=> Oxaloacetate + Hydroquinone (R00361, EC 1.1.5.4). Catalysed by malate dehydrogenase (quinone): OI978_26205.

[Reaction sequence 2]
1. Pyruvate + Thiamin diphosphate => 2-(alpha-Hydroxyethyl)thiamine diphosphate. Pyruvate + Thiamin diphosphate <=> 2-(alpha-Hydroxyethyl)thiamine diphosphate + CO2 (R00014, EC 1.2.4.1). Catalysed by pyruvate dehydrogenase E1 component: aceE (OI978_10785), aceE (OI978_17225).
2. 2-(alpha-Hydroxyethyl)thiamine diphosphate + Enzyme N6-(lipoyl)lysine <=> [Dihydrolipoyllysine-residue acetyltransferase] S-acetyldihydrolipoyllysine + Thiamin diphosphate (R03270, EC 1.2.4.1). Catalysed by pyruvate dehydrogenase E1 component: aceE.
3. [Dihydrolipoyllysine-residue acetyltransferase] S-acetyldihydrolipoyllysine <=> Acetyl-CoA + Enzyme N6-(dihydrolipoyl)lysine. Acetyl-CoA + Enzyme N6-(dihydrolipoyl)lysine <=> CoA + [Dihydrolipoyllysine-residue acetyltransferase] S-acetyldihydrolipoyllysine (R02569, EC 2.3.1.12). Catalysed by pyruvate dehydrogenase E2 component (dihydrolipoyllysine-residue acetyltransferase): aceF (OI978_10790).
* Alternative to steps 1-3: Pyruvate => Acetyl-CoA. Pyruvate + CoA + NAD+ <=> Acetyl-CoA + CO2 + NADH + H+ (R00209, EC 1.2.1.104). Catalysed by pyruvate dehydrogenase E1 component: aceE; dihydrolipoyl dehydrogenase: OI978_07220, lpdA; pyruvate dehydrogenase E2 component (dihydrolipoyllysine-residue acetyltransferase): aceF. Alternatively: 2 Reduced ferredoxin + Acetyl-CoA + CO2 + 2 H+ <=> 2 Oxidized ferredoxin + Pyruvate + CoA (R01196, EC 1.2.7.1). Catalysed by pyruvate-ferredoxin/flavodoxin oxidoreductase: nifJ (OI978_21370). Alternatively: Pyruvate + CoA + Oxidized flavodoxin <=> Acetyl-CoA + CO2 + Reduced flavodoxin (R10866, EC 1.2.8.1). Catalysed by pyruvate-ferredoxin/flavodoxin oxidoreductase: nifJ.
4. Enzyme N6-(dihydrolipoyl)lysine <=> Enzyme N6-(lipoyl)lysine. Reaction R07618 (OI978_07220, lpdA), as in step 6 of reaction sequence 1.

[Further reactions]
* Oxaloacetate => Phosphoenolpyruvate. ATP + Oxaloacetate <=> ADP + Phosphoenolpyruvate + CO2 (R00341, EC 4.1.1.49). Catalysed by phosphoenolpyruvate carboxykinase (ATP): pckA (OI978_07955), pckA (OI978_22720).

The pathway described above: Citrate cycle (TCA cycle) - Serratia nevei
KEGG pathway snev00020
Class: Metabolism > Carbohydrate metabolism

[Modules complete in this genome]
* Citrate cycle, first carbon oxidation, oxaloacetate => 2-oxoglutarate (M00010)
* Citrate cycle, second carbon oxidation, 2-oxoglutarate => oxaloacetate (M00011)
* Gluconeogenesis, oxaloacetate => fructose-6P (M00003)
* Citrate cycle (TCA cycle, Krebs cycle) (M00009)
* Pyruvate oxidation, pyruvate => acetyl-CoA (M00307)
* Methylcitrate cycle (M00982)
